Organism: Homo sapiens

Components:
1. MARCHF6 (E3 ubiquitin-protein ligase MARCHF6, UniProt O60337)
2. GLRA2 (Glycine receptor subunit alpha-2, UniProt P23416)
3. PSEN2 (Presenilin-2, UniProt P49810)

hu.MAP: huMAP3_07319.1
Evidence: machine learning method evidence used in automatic assertion (ECO:0008004)

Complex: Predicted complex GLRA2-MARCHF6-PSEN2
Complex Portal accession: CPX-11133